Glyoxylate cycle in Didymella exigua CBS 183.55

Class: Carbohydrate metabolism. Proteins placed by automatic annotation (unreviewed entries).

Sub-pathway: (S)-malate from isocitrate
Step 2 of 2: malate synthase (EC 2.3.3.9). Genes: M421DRAFT_419734 (A0A6A5RP53)
  glyoxylate + acetyl-CoA + H2O = (S)-malate + CoA + H(+) [RHEA:18181]
